D-ribose degradation in Pelosinus fermentans B4

Class: Carbohydrate metabolism. Proteins placed by automatic annotation (unreviewed entries).

Sub-pathway: D-ribose 5-phosphate from beta-D-ribopyranose
Step 1 of 2: D-ribose pyranase (EC 5.4.99.62). Genes: rbsD (FB4_0232, I9LHW6)
  beta-D-ribopyranose = beta-D-ribofuranose [RHEA:25432]
Step 2 of 2: ribokinase (EC 2.7.1.15). Genes: rbsK (FB4_0233, I9B4C4)
  D-ribose + ATP = D-ribose 5-phosphate + ADP + H(+) [RHEA:13697]
